# Methane metabolism - Stenella coeruleoalba (striped dolphin)
KEGG pathway scoo00680
Organism: Stenella coeruleoalba (striped dolphin)
The steps and any description are KEGG's general ones. This genome's genes are matched to them by orthology.
Only part of this genome's gene assignments is listed here.
Class: Metabolism > Energy metabolism

[Reactions]
  L-Serine => Hydroxypyruvate. L-Serine + Glyoxylate <=> Hydroxypyruvate + Glycine (R00588, EC 2.6.1.45). Catalysed by alanine-glyoxylate transaminase / serine-glyoxylate transaminase / serine-pyruvate transaminase: AGXT (307187560).
  D-Glycerate => 2-Phospho-D-glycerate. D-Glycerate + ATP <=> 2-Phospho-D-glycerate + ADP (R08572, EC 2.7.1.165). Catalysed by glycerate 2-kinase: GLYCTK (307193234).
  Acetate <=> Acetyl-CoA. ATP + Acetate + CoA <=> AMP + Diphosphate + Acetyl-CoA (R00235, EC 6.2.1.1). Catalysed by acetyl-CoA synthetase: ACSS1 (307198441), ACSS2 (307199031).
  Glycerone => Glycerone phosphate. ATP + Glycerone <=> ADP + Glycerone phosphate (R01011, EC 2.7.1.29). Catalysed by triose/dihydroxyacetone kinase / FAD-AMP lyase (cyclizing): TKFC (307189896).
  Glycerone phosphate <=> D-Fructose 1,6-bisphosphate. D-Fructose 1,6-bisphosphate <=> Glycerone phosphate + D-Glyceraldehyde 3-phosphate (R01068, EC 4.1.2.13). Catalysed by fructose-bisphosphate aldolase, class I: ALDOC (307178127), ALDOB (307189380), ALDOA (307198276).
  D-Fructose 6-phosphate => D-Fructose 1,6-bisphosphate. ATP + D-Fructose 6-phosphate <=> ADP + D-Fructose 1,6-bisphosphate (R00756, EC 2.7.1.11). Catalysed by 6-phosphofructokinase 1: PFKP (307182629), PFKL (307187290), PFKM (307194040).
  O-Phospho-L-serine => L-Serine. O-Phospho-L-serine + H2O <=> L-Serine + Orthophosphate (R00582, EC 3.1.3.3). Catalysed by phosphoserine phosphatase: PSPH (307198642).
  2-Phospho-D-glycerate <=> 3-Phospho-D-glycerate (R01518, EC 5.4.2.11). Catalysed by 2,3-bisphosphoglycerate-dependent phosphoglycerate mutase: PGAM1 (307174898), PGAM2 (307191384).
  S-(Hydroxymethyl)glutathione => S-Formylglutathione. S-(Hydroxymethyl)glutathione + NAD+ <=> S-Formylglutathione + NADH + H+ (R06983, EC 1.1.1.284). Catalysed by S-(hydroxymethyl)glutathione dehydrogenase / alcohol dehydrogenase: ACYUVP_010667 (307185394), ACYUVP_016795 (307191522).
